One subsystem of Gut microbiome atlas model msp_1389, a genome-scale metabolic model of unclassified Anaeroplasmataceae (metagenomic species pangenome msp_1389): 5 reactions.
The model file names no subsystems; reactions are grouped by the subsystem or pathway that their identifiers have in BiGG, VMH, KEGG or MetaCyc, so a group may be only a fragment of its pathway.

1. ATP:D-fructose-6-phosphate 1-phosphotransferase, EC 2.7.1.11
   ATP + D-fructose-6-phosphate => ADP + D-fructose-1,6-bisphosphate  (cytosol)

2. D-Fructose-1,6-bisphosphate D-glyceraldehyde-3-phosphate-lyase, EC 4.1.2.13
   D-fructose-1,6-bisphosphate <=> Glycerone-phosphate + Glyceraldehyde3-phosphate  (cytosol)

3. Hydrogen:(acceptor) oxidoreductase, EC 1.12.98.1
   Coenzyme F420 + H2 => Reduced coenzyme F420  (cytosol)

4. rxn07849, EC 1.2.99.5
   H2O + Formylmethanofuran <=> Formate + Methanofuran  (cytosol)

5. Formate:NADP+ oxidoreductase, EC 1.2.1.43
   NADP + Formate => NADPH + CO2  (cytosol)

Subsystem: Methane metabolism